Pathway: Flagellar assembly - Candidatus Bandiella numerosa
KEGG pathway bnu02040
Organism: Candidatus Bandiella numerosa (Prokaryotes > Bacteria > Alphaproteobacteria > Bandiella)
Genes are placed on KEGG's reference pathway by orthology. The organism may not use every step.
Class: Cellular Processes > Cell motility

Genes
  N3Z17_06110: flagellar hook-basal body complex protein FliE [K02408]
  fliF (N3Z17_01925): flagellar basal-body MS-ring/collar protein FliF [K02409]
  N3Z17_01930: flagellar motor switch protein FliG [K02410]
  fliI (N3Z17_05365): flagellar protein export ATPase FliI [K02412; EC 7.4.2.8]
  N3Z17_01070: flagellar basal body-associated FliL family protein [K02415]
  fliN (N3Z17_01940): flagellar motor switch protein FliN [K02417]
  fliP (N3Z17_01020): flagellar type III secretion system pore protein FliP [K02419]
  fliQ (N3Z17_01425): flagellar biosynthesis protein FliQ [K02420]
  N3Z17_05430: flagellar biosynthetic protein FliR [K02421]
  flhA (N3Z17_01365): flagellar biosynthesis protein FlhA [K02400]
  flhB (N3Z17_05425): flagellar biosynthesis protein FlhB [K02401]
  flgA (N3Z17_06800): flagellar basal body P-ring formation chaperone FlgA [K02386]
  N3Z17_06100: hypothetical protein [K02387]
  flgC (N3Z17_06105): flagellar basal body rod protein FlgC [K02388]
  flgF (N3Z17_06810): flagellar basal-body rod protein FlgF [K02391]
  N3Z17_06805: flagellar hook-basal body complex protein [K02392]
  flgH (N3Z17_06795): flagellar basal body L-ring protein FlgH [K02393]
  N3Z17_05860: flagellar basal body P-ring protein FlgI [K02394]
  N3Z17_02640: flagellin [K02406]
  motA (N3Z17_05340): flagellar motor stator protein MotA [K02556]
  N3Z17_05345: OmpA family protein [K02557]
  rpoD (N3Z17_00460): RNA polymerase sigma factor RpoD [K03086]
  rpoN (N3Z17_02960): RNA polymerase factor sigma-54 [K03092]
